IGF2R
Organism: Ovis aries

Ligands in cell-cell communication lists:
1. CCN2: listed by ConnectomeDB2025; inferred from the human pair; PMID 22511630
2. GZMB: listed by ConnectomeDB2025; inferred from the human pair; PMID 11081635
3. IGF2 (Insulin-like growth factor 2): listed by ConnectomeDB2025; inferred from the human pair; PMID 2964083, 7797478
4. PLAUR: listed by ConnectomeDB2025; inferred from the human pair; PMID 9566979
5. PLG (Plasminogen): listed by ConnectomeDB2025; inferred from the human pair; PMID 12189157, 21273553